MapMan bin: Cellular respiration > glycolysis > cytosolic glycolysis > glyceraldehyde 3-phosphate dehydrogenase activities > NAD-dependent glyceraldehyde 3-phosphate dehydrogenase
Species: Lactuca sativa
Database: MapMan bin assignment (PLAZA 5.0)
Identifier: 2.1.1.4.1
Parent bin: Cellular respiration > glycolysis > cytosolic glycolysis > glyceraldehyde 3-phosphate dehydrogenase activities

Genes assigned to this bin (5):
- Lsat_1_v5_gn_4_77861
- Lsat_1_v5_gn_8_151760
- Lsat_1_v5_gn_4_185661
- Lsat_1_v5_gn_0_11900
- Lsat_1_v5_gn_3_29480
